Organism: Physeter macrocephalus. Proteins placed by automatic annotation (unreviewed entries).

Member: purine-nucleoside phosphorylase (EC 2.4.2.1). Genes: PNP (A0A455BR02)
  guanosine + phosphate = alpha-D-ribose 1-phosphate + guanine [RHEA:13233]
  inosine + phosphate = alpha-D-ribose 1-phosphate + hypoxanthine [RHEA:27646]
  2'-deoxyinosine + phosphate = 2-deoxy-alpha-D-ribose 1-phosphate + hypoxanthine [RHEA:27750]
  2'-deoxyguanosine + phosphate = 2-deoxy-alpha-D-ribose 1-phosphate + guanine [RHEA:27738]

Pathway: purine nucleoside salvage (purine metabolism) in Physeter macrocephalus.
